# Biotin metabolism - Lentzea guizhouensis
KEGG pathway led00780
Organism: Lentzea guizhouensis (Prokaryotes > Bacteria > Actinomycetota > Lentzea)
Genes are placed on KEGG's reference pathway by orthology. The organism may not use every step.
Class: Metabolism > Metabolism of cofactors and vitamins

Biotin (vitamin H or vitamin B7) is the essential cofactor of biotin-dependent carboxylases, such as pyruvate carboxylase and acetyl-CoA carboxylase. Mammals cannot synthesize biotin, while in bacteria, fungi, and plants it is synthesized from pimelate thioester through different pathways. In E. coli and many organisms, pimelate thioester is derived from malonyl-ACP. The pathway starts with the methylation to malonyl-ACP methyl ester, followed by the fatty acid chain elongation cycle to form pimeloyl-ACP methyl ester, which is then demethylated to form pimeloyl-ACP. Pimeloyl-ACP is converted to biotin through the final four steps in the biotin bicyclic ring assembly, which are conserved among biotin-producing organisms. In B. subtilis, biotin is derived from pimeloyl-ACP formed by oxidative cleavage of long-chain acyl-ACPs. Some bacteria synthesize biotin from pimeloyl-CoA derived from pimelate. Biotin is covalently attached to biotin-dependent carboxylase by biotin protein ligase, also known as holocarboxylase synthase in mammals, to form an active holocarboxylase. After degradation of the biotinylated carboxylase into biocytin, it is further degraded by biotinidase to release free biotin, which is recycled in holocarboxylase synthesis. Biotin is catabolized by beta-oxidation of the valeric acid side chain or oxidation of sulfur in the heterocyclic ring.

Biotin biosynthesis, pimeloyl-ACP/CoA => biotin (module M00123, complete in this genome):
Step 1: Pimeloyl-[acyl-carrier protein] => 8-Amino-7-oxononanoate. Pimeloyl-[acyl-carrier protein] + L-Alanine <=> 8-Amino-7-oxononanoate + Acyl-carrier protein + CO2 (R10124, EC 2.3.1.47). Catalysed by 8-amino-7-oxononanoate synthase: BBK82_22360.
Step 2: New starting compound: Pimeloyl-CoA => 8-Amino-7-oxononanoate. Pimeloyl-CoA + L-Alanine <=> 8-Amino-7-oxononanoate + CoA + CO2 (R03210, EC 2.3.1.47). Catalysed by 8-amino-7-oxononanoate synthase: BBK82_22360.
Step 3: 8-Amino-7-oxononanoate => 7,8-Diaminononanoate. S-Adenosyl-L-methionine + 8-Amino-7-oxononanoate <=> S-Adenosyl-4-methylthio-2-oxobutanoate + 7,8-Diaminononanoate (R03231, EC 2.6.1.62). Catalysed by adenosylmethionine---8-amino-7-oxononanoate aminotransferase: BBK82_23120.
Step 4: 7,8-Diaminononanoate => Dethiobiotin. ATP + 7,8-Diaminononanoate + CO2 <=> ADP + Orthophosphate + Dethiobiotin (R03182, EC 6.3.3.3). Catalysed by dethiobiotin synthetase: BBK82_23130.
Step 5: Dethiobiotin => Biotin. Dethiobiotin + Sulfur donor + 2 S-Adenosyl-L-methionine + 2 e- + 2 H+ <=> Biotin + 2 L-Methionine + 2 5'-Deoxyadenosine (R01078, EC 2.8.1.6). Catalysed by biotin synthase: BBK82_23135.

Pimeloyl-ACP biosynthesis, BioC-BioH pathway, malonyl-ACP => pimeloyl-ACP (module M00572, partly present):
Step 1: Malonyl-[acyl-carrier protein] => Malonyl-[acp] methyl ester. Reaction R09543. No gene is listed for this step.
Step 2: Malonyl-[acp] methyl ester => 3-Ketoglutaryl-[acp] methyl ester. Malonyl-[acp] methyl ester + Malonyl-[acyl-carrier protein] <=> 3-Ketoglutaryl-[acp] methyl ester + CO2 + Acyl-carrier protein (R10115, EC 2.3.1.179). Catalysed by 3-oxoacyl-[acyl-carrier-protein] synthase II: BBK82_34520, BBK82_34525, BBK82_02790, BBK82_30560, BBK82_30575, BBK82_34225.
Step 3: 3-Ketoglutaryl-[acp] methyl ester => 3-Hydroxyglutaryl-[acp] methyl ester. 3-Ketoglutaryl-[acp] methyl ester + NADPH + H+ <=> 3-Hydroxyglutaryl-[acp] methyl ester + NADP+ (R10116, EC 1.1.1.100). Catalysed by 3-oxoacyl-[acyl-carrier protein] reductase: BBK82_02655, BBK82_00670, BBK82_05665, BBK82_06915, BBK82_09760, BBK82_36520, BBK82_31135, BBK82_15225, BBK82_30630, BBK82_37170, BBK82_40490, BBK82_43725, BBK82_38865, BBK82_34035, BBK82_40955.
Step 4: 3-Hydroxyglutaryl-[acp] methyl ester => Enoylglutaryl-[acp] methyl ester. 3-Hydroxyglutaryl-[acp] methyl ester <=> Enoylglutaryl-[acp] methyl ester + H2O (R10117, EC 4.2.1.59). Catalysed by 3-hydroxyacyl-[acyl-carrier-protein] dehydratase: BBK82_30620, BBK82_30625, BBK82_43715.
Step 5: Enoylglutaryl-[acp] methyl ester => Glutaryl-[acp] methyl ester. Reaction R10118. No gene is listed for this step.
Step 6: Glutaryl-[acp] methyl ester => 3-Ketopimeloyl-[acp] methyl ester. Glutaryl-[acp] methyl ester + Malonyl-[acyl-carrier protein] <=> 3-Ketopimeloyl-[acp] methyl ester + CO2 + Acyl-carrier protein (R10119, EC 2.3.1.179). Catalysed by 3-oxoacyl-[acyl-carrier-protein] synthase II: BBK82_34520, BBK82_34525, BBK82_02790, BBK82_30560, BBK82_30575, BBK82_34225.
Step 7: 3-Ketopimeloyl-[acp] methyl ester => 3-Hydroxypimeloyl-[acp] methyl ester. 3-Ketopimeloyl-[acp] methyl ester + NADPH + H+ <=> 3-Hydroxypimeloyl-[acp] methyl ester + NADP+ (R10120, EC 1.1.1.100). Catalysed by 3-oxoacyl-[acyl-carrier protein] reductase: BBK82_02655, BBK82_00670, BBK82_05665, BBK82_06915, BBK82_09760, BBK82_36520, BBK82_31135, BBK82_15225, BBK82_30630, BBK82_37170, BBK82_40490, BBK82_43725, BBK82_38865, BBK82_34035, BBK82_40955.
Step 8: 3-Hydroxypimeloyl-[acp] methyl ester => Enoylpimeloyl-[acp] methyl ester. 3-Hydroxypimeloyl-[acp] methyl ester <=> Enoylpimeloyl-[acp] methyl ester + H2O (R10121, EC 4.2.1.59). Catalysed by 3-hydroxyacyl-[acyl-carrier-protein] dehydratase: BBK82_30620, BBK82_30625, BBK82_43715.
Step 9: Enoylpimeloyl-[acp] methyl ester => Pimeloyl-[acyl-carrier protein] methyl ester. Reaction R10122. No gene is listed for this step.
Step 10: Pimeloyl-[acyl-carrier protein] methyl ester => Pimeloyl-[acyl-carrier protein]. Reaction R09725. No gene is listed for this step.

Further reactions:
  8-Amino-7-(carboxyamino)nonanoate => Dethiobiotin. 8-Amino-7-(carboxyamino)nonanoate + ATP <=> Dethiobiotin + ADP + Orthophosphate (R12934, EC 6.3.3.3). Catalysed by dethiobiotin synthetase: BBK82_23130.
  Biotin => Biotinyl-5'-AMP. ATP + Biotin <=> Diphosphate + Biotinyl-5'-AMP (R01074, EC 6.3.4.15). Catalysed by BirA family transcriptional regulator, biotin operon repressor / biotin---[acetyl-CoA-carboxylase] ligase: BBK82_18940.
  Biotinyl-5'-AMP => Holo-[carboxylase]. Biotinyl-5'-AMP + Apo-[carboxylase] <=> AMP + Holo-[carboxylase] (R05145, EC 6.3.4.15). Catalysed by BirA family transcriptional regulator, biotin operon repressor / biotin---[acetyl-CoA-carboxylase] ligase: BBK82_18940.
  Biotin sulfoxide => Biotin. Biotin sulfoxide + NADPH + H+ <=> Biotin + NADP+ + H2O (R10127, EC 1.-.-.-). Catalysed by biotin/methionine sulfoxide reductase: BBK82_43220.

Modules complete in this genome:
  Biotin biosynthesis, pimeloyl-ACP/CoA => biotin (M00123)
